Protoporphyrin-IX biosynthesis in Shewanella loihica PV-4

Class: Porphyrin-containing compound metabolism. Proteins placed by automatic annotation (unreviewed entries).

Sub-pathway: coproporphyrinogen-III from 5-aminolevulinate
Step 1 of 4: porphobilinogen synthase (EC 4.2.1.24). Genes: Shew_3382 (A3QIF0)
  2 5-aminolevulinate = porphobilinogen + 2 H2O + H(+) [RHEA:24064]
Step 2 of 4: hydroxymethylbilane synthase (EC 2.5.1.61). Genes: hemC (Shew_0318, A3Q9P2)
  4 porphobilinogen + H2O = hydroxymethylbilane + 4 NH4(+) [RHEA:13185]
Step 3 of 4: uroporphyrinogen-III synthase (EC 4.2.1.75). Genes: Shew_0317 (A3Q9P1)
  hydroxymethylbilane = uroporphyrinogen III + H2O [RHEA:18965]

Sub-pathway: protoporphyrinogen-IX from coproporphyrinogen-III (AdoMet route)
Step 1 of 1: coproporphyrinogen dehydrogenase (EC 1.3.98.3). Genes: Shew_3720 (A3QJD8)
  coproporphyrinogen III + 2 S-adenosyl-L-methionine = protoporphyrinogen IX + 2 5'-deoxyadenosine + 2 L-methionine + 2 CO2 [RHEA:15425]

Sub-pathway: protoporphyrinogen-IX from coproporphyrinogen-III (O2 route)
Step 1 of 1: coproporphyrinogen oxidase (EC 1.3.3.3). Genes: hemF (Shew_3729, A3QJE7)
  coproporphyrinogen III + O2 + 2 H(+) = protoporphyrinogen IX + 2 CO2 + 2 H2O [RHEA:18257]

Sub-pathway: protoporphyrin-IX from protoporphyrinogen-IX
Step 1 of 1: protoporphyrinogen IX dehydrogenase (quinone) (EC 1.3.5.3). Genes: hemG (Shew_0023, A3Q8U8)
  protoporphyrinogen IX + 3 a ubiquinone = protoporphyrin IX + 3 a ubiquinol [RHEA:63936]
  protoporphyrinogen IX + 3 a quinone = protoporphyrin IX + 3 a quinol [RHEA:65032]
  protoporphyrinogen IX + 3 a menaquinone = protoporphyrin IX + 3 a menaquinol [RHEA:27409]
Step 1 of 1: protoporphyrinogen IX dehydrogenase (quinone) (EC 1.3.5.3). Genes: hemG (Shew_0025, A3Q8V0)
  protoporphyrinogen IX + 3 a quinone = protoporphyrin IX + 3 a quinol [RHEA:65032]
  protoporphyrinogen IX + 3 a menaquinone = protoporphyrin IX + 3 a menaquinol [RHEA:27409]
  protoporphyrinogen IX + 3 a ubiquinone = protoporphyrin IX + 3 a ubiquinol [RHEA:63936]
Step 1 of 1: protoporphyrinogen IX dehydrogenase (quinone) (EC 1.3.5.3). Genes: hemG (Shew_0678, A3QAQ2)
  protoporphyrinogen IX + 3 a quinone = protoporphyrin IX + 3 a quinol [RHEA:65032]
  protoporphyrinogen IX + 3 a ubiquinone = protoporphyrin IX + 3 a ubiquinol [RHEA:63936]
  protoporphyrinogen IX + 3 a menaquinone = protoporphyrin IX + 3 a menaquinol [RHEA:27409]
